Glycerophospholipid metabolism in Thermobispora bispora DSM 43833
Subsystem of EMBL GEMs Thermobispora bispora DSM 43833, a genome-scale metabolic model of Thermobispora bispora DSM 43833. It holds 58 reactions and 16 genes.
The model file names no subsystems; reactions are grouped by the subsystem or pathway that their identifiers have in BiGG, VMH, KEGG or MetaCyc, so a group may be only a fragment of its pathway.

1. Acyl-(acyl carrier protein):phosphate acyltransferase (C12:0) (ACPPAT120)
   Dodecanoyl-ACP (n-C12:0ACP) + H+ + Phosphate -> Acyl carrier protein + Dodecanoly-phosphate (n-C12:0)  (cytosol)
   Genes: WP_013133541.1

2. Acylphosphatase (C12:0) (APH120)
   Dodecanoly-phosphate (n-C12:0) + H2O -> Dodecanoate (n-C12:0) + 2 H+ + Phosphate  (cytosol)
   Genes: WP_013133010.1

3. 2-acyl-glycerophospho-ethanolamine acyltransferase (n-C12:0) (2AGPEAT120)
   2-Acyl-sn-glycero-3-phosphoethanolamine (n-C12:0) + ATP + Dodecanoate (n-C12:0) -> AMP + Phosphatidylethanolamine (didodecanoyl, n-C12:0) + Diphosphate  (cytosol)

4. 2-acyl-glycerophospho-glycerol acyltransferase (n-C12:0) (2AGPGAT120)
   2-Acyl-sn-glycero-3-phosphoglycerol (n-C12:0) + ATP + Dodecanoate (n-C12:0) -> AMP + Phosphatidylglycerol (didodecanoyl, n-C12:0) + Diphosphate  (cytosol)

5. Acyl-(acyl carrier protein):phosphate acyltransferase (C14:0) (ACPPAT140)
   H+ + Myristoyl-ACP (n-C14:0ACP) + Phosphate -> Acyl carrier protein + Tetradecanoyl-phosphate (n-C14:0)  (cytosol)
   Genes: WP_013133541.1

6. Acylphosphatase (C14:0) (APH140)
   H2O + Tetradecanoyl-phosphate (n-C14:0) -> 2 H+ + Phosphate + Tetradecanoate (n-C14:0)  (cytosol)
   Genes: WP_013133010.1

7. 2-acyl-glycerophospho-ethanolamine acyltransferase (n-C14:0) (2AGPEAT140)
   2-Acyl-sn-glycero-3-phosphoethanolamine (n-C14:0) + ATP + Tetradecanoate (n-C14:0) -> AMP + Phosphatidylethanolamine (ditetradecanoyl, n-C14:0) + Diphosphate  (cytosol)

8. 2-acyl-glycerophospho-glycerol acyltransferase (n-C14:0) (2AGPGAT140)
   2-Acyl-sn-glycero-3-phosphoglycerol (n-C14:0) + ATP + Tetradecanoate (n-C14:0) -> AMP + Phosphatidylglycerol (ditetradecanoyl, n-C14:0) + Diphosphate  (cytosol)

9. Acyl-(acyl carrier protein):phosphate acyltransferase (C14:1) (ACPPAT141)
   H+ + Phosphate + Cis-tetradec-7-enoyl-[acyl-carrier protein] (n-C14:1) -> Acyl carrier protein + Tetradecanoyl-phosphate (n-C14:1)  (cytosol)
   Genes: WP_013133541.1

10. Acylphosphatase (C14:1) (APH141)
   H2O + Tetradecanoyl-phosphate (n-C14:1) -> 2 H+ + Phosphate + Tetradecenoate (n-C14:1)  (cytosol)
   Genes: WP_013133010.1

11. 2-acyl-glycerophospho-ethanolamine acyltransferase (n-C14:1) (2AGPEAT141)
   2-Acyl-sn-glycero-3-phosphoethanolamine (n-C14:1) + ATP + Tetradecenoate (n-C14:1) -> AMP + Phosphatidylethanolamine (ditetradec-7-enoyl, n-C14:1) + Diphosphate  (cytosol)

12. 2-acyl-glycerophospho-glycerol acyltransferase (n-C14:1) (2AGPGAT141)
   2-Acyl-sn-glycero-3-phosphoglycerol (n-C14:1) + ATP + Tetradecenoate (n-C14:1) -> AMP + Phosphatidylglycerol (ditetradec-7-enoyl, n-C14:1) + Diphosphate  (cytosol)

13. Acyl-(acyl carrier protein):phosphate acyltransferase (C16:0) (ACPPAT160)
   H+ + Palmitoyl-ACP (n-C16:0ACP) + Phosphate -> Acyl carrier protein + Hexadecanoyl-phosphate (n-C16:0)  (cytosol)
   Genes: WP_013133541.1

14. Acyl-phosphate:glycerol-3-phosphate acyltransferase (C16:0) (APG3PAT160)
   Glycerol 3-phosphate + Hexadecanoyl-phosphate (n-C16:0) -> 1-hexadecanoyl-sn-glycerol 3-phosphate + H+ + Phosphate  (cytosol)

15. 1-hexadecanoyl-sn-glycerol 3-phosphate O-acyltransferase (n-C16:0) (AGPAT160), EC 2.3.1.51
   1-hexadecanoyl-sn-glycerol 3-phosphate + Palmitoyl-ACP (n-C16:0ACP) -> Acyl carrier protein + 1,2-dihexadecanoyl-sn-glycerol 3-phosphate  (cytosol)
   Genes: WP_013130518.1 or WP_013131565.1

16. CDP-diacylglycerol synthetase (n-C16:0) (DASYN160), EC 2.7.7.41
   CTP + H+ + 1,2-dihexadecanoyl-sn-glycerol 3-phosphate -> CDP-1,2-dihexadecanoylglycerol + Diphosphate  (cytosol)
   Genes: WP_013131254.1 or WP_013131319.1

17. CDPPT160
   CDP-1,2-dihexadecanoylglycerol + Myo-Inositol -> CMP + H+ + Phosphatidyl 1D myo inositol  (cytosol)
   Genes: WP_013132319.1

18. Phosphatidylglycerol synthase (n-C16:0) (PGSA160), EC 2.7.8.5
   CDP-1,2-dihexadecanoylglycerol + Glycerol 3-phosphate -> CMP + H+ + Phosphatidylglycerophosphate (dihexadecanoyl, n-C16:0)  (cytosol)
   Genes: WP_013131351.1 or WP_013131937.1

19. Acylphosphatase (C16:0) (APH160)
   H2O + Hexadecanoyl-phosphate (n-C16:0) -> 2 H+ + Hexadecanoate (n-C16:0) + Phosphate  (cytosol)
   Genes: WP_013133010.1

20. 2-acyl-glycerophospho-ethanolamine acyltransferase (n-C16:0) (2AGPEAT160), EC 2.3.1.40
   2-Acyl-sn-glycero-3-phosphoethanolamine (n-C16:0) + ATP + Hexadecanoate (n-C16:0) -> AMP + Phosphatidylethanolamine (dihexadecanoyl, n-C16:0) + Diphosphate  (cytosol)

21. 2-acyl-glycerophospho-glycerol acyltransferase (n-C16:0) (2AGPGAT160)
   2-Acyl-sn-glycero-3-phosphoglycerol (n-C16:0) + ATP + Hexadecanoate (n-C16:0) -> AMP + Phosphatidylglycerol (dihexadecanoyl, n-C16:0) + Diphosphate  (cytosol)

22. Acyl-(acyl carrier protein):phosphate acyltransferase (C16:1) (ACPPAT161)
   H+ + Cis-hexadec-9-enoyl-[acyl-carrier protein] (n-C16:1) + Phosphate -> Acyl carrier protein + Hexadecanoyl-phosphate (n-C16:1)  (cytosol)
   Genes: WP_013133541.1

23. Acylphosphatase (C16:1) (APH161)
   H2O + Hexadecanoyl-phosphate (n-C16:1) -> 2 H+ + Hexadecenoate (n-C16:1) + Phosphate  (cytosol)
   Genes: WP_013133010.1

24. Acyl-(acyl carrier protein):phosphate acyltransferase (C18:0) (ACPPAT180)
   H+ + Octadecanoyl-ACP (n-C18:0ACP) + Phosphate -> Acyl carrier protein + Octadecanoyl-phosphate (n-C18:0)  (cytosol)
   Genes: WP_013133541.1

25. Acylphosphatase (C18:0) (APH180)
   H2O + Octadecanoyl-phosphate (n-C18:0) -> 2 H+ + Octadecanoate (n-C18:0) + Phosphate  (cytosol)
   Genes: WP_013133010.1

26. 2-acyl-glycerophospho-ethanolamine acyltransferase (n-C18:0) (2AGPEAT180), EC 2.3.1.40
   2-Acyl-sn-glycero-3-phosphoethanolamine (n-C18:0) + ATP + Octadecanoate (n-C18:0) -> AMP + Phosphatidylethanolamine (dioctadecanoyl, n-C18:0) + Diphosphate  (cytosol)

27. Acyl-(acyl carrier protein):phosphate acyltransferase (C18:1) (ACPPAT181)
   H+ + Cis-octadec-11-enoyl-[acyl-carrier protein] (n-C18:1) + Phosphate -> Acyl carrier protein + Octadecanoyl-phosphate (n-C18:1)  (cytosol)
   Genes: WP_013133541.1

28. Acyl-phosphate:glycerol-3-phosphate acyltransferase (C18:1) (APG3PAT181)
   Glycerol 3-phosphate + Octadecanoyl-phosphate (n-C18:1) -> 1-octadec-11-enoyl-sn-glycerol 3-phosphate + H+ + Phosphate  (cytosol)

29. 1-octadec-7-enoyl-sn-glycerol 3-phosphate O-acyltransferase (n-C18:1) (AGPAT181), EC 2.3.1.51
   1-octadec-11-enoyl-sn-glycerol 3-phosphate + Cis-octadec-11-enoyl-[acyl-carrier protein] (n-C18:1) -> Acyl carrier protein + 1,2-dioctadec-11-enoyl-sn-glycerol 3-phosphate  (cytosol)
   Genes: WP_013130518.1

30. CDP-diacylglycerol synthetase (n-C18:1) (DASYN181), EC 2.7.7.41
   CTP + H+ + 1,2-dioctadec-11-enoyl-sn-glycerol 3-phosphate -> CDP-1,2-dioctadec-11-enoylglycerol + Diphosphate  (cytosol)
   Genes: WP_013131319.1

31. Phosphatidylserine syntase (n-C18:1) (PSSA181), EC 2.7.8.8
   CDP-1,2-dioctadec-11-enoylglycerol + L-Serine -> CMP + H+ + Phosphatidylserine (dioctadec-11-enoyl, n-C18:1)  (cytosol)

32. Phosphatidylserine decarboxylase (n-C18:1) (PSD181), EC 4.1.1.65
   H+ + Phosphatidylserine (dioctadec-11-enoyl, n-C18:1) -> CO2 + Phosphatidylethanolamine (dioctadec-11-enoyl, n-C18:1)  (cytosol)

33. Acylphosphatase (C18:1) (APH181)
   H2O + Octadecanoyl-phosphate (n-C18:1) -> 2 H+ + Octadecenoate (n-C18:1) + Phosphate  (cytosol)
   Genes: WP_013133010.1

34. Diacylglycerol kinase (n-C16:0) (DAGK160), EC 2.7.1.107
   1,2-Diacyl-sn-glycerol (dihexadecanoyl, n-C16:0) + ATP -> ADP + H+ + 1,2-dihexadecanoyl-sn-glycerol 3-phosphate  (cytosol)
   Genes: WP_013131196.1

35. Glycerophosphodiester phosphodiesterase (Glycerophosphoglycerol) (GPDDA4), EC 3.1.4.46
   Glycerophosphoglycerol + H2O -> Glycerol + Glycerol 3-phosphate + H+  (cytosol)
   Genes: WP_013130440.1

36. Glycerol-3-phosphate dehydrogenase (NAD) (G3PD1), EC 1.1.1.94
   Glycerol 3-phosphate + NAD+ <-> Dihydroxyacetone phosphate + H+ + NADH  (cytosol)
   Genes: WP_013130885.1 or WP_013133500.1 or WP_041431604.1 or WP_041432195.1

37. Lysophospholipase L2 (2-acylglycerophosphoethanolamine, n-C18:1) (LPLIPAL2E181)
   2-Acyl-sn-glycero-3-phosphoethanolamine (n-C18:1) + H2O -> Sn-Glycero-3-phosphoethanolamine + H+ + Octadecenoate (n-C18:1)  (cytosol)

38. Glycerophosphodiester phosphodiesterase (Glycerophosphoethanolamine) (GPDDA2), EC 3.1.4.46
   Sn-Glycero-3-phosphoethanolamine + H2O -> Ethanolamine + Glycerol 3-phosphate + H+  (cytosol)
   Genes: WP_013130440.1 or WP_013132045.1

39. Phosphatidylglycerol phosphate phosphatase (periplasm, n-C16:0) (PGPP160pp), EC 3.1.3.27
   H2O + Phosphatidylglycerophosphate (dihexadecanoyl, n-C16:0) -> Phosphatidylglycerol (dihexadecanoyl, n-C16:0) + Phosphate  (periplasm)

40. Phospholipase A1 (phosphatidylglycerol, n-C16:0) (periplasm) (PLIPA1G160pp)
   H2O + Phosphatidylglycerol (dihexadecanoyl, n-C16:0) -> 2-Acyl-sn-glycero-3-phosphoglycerol (n-C16:0) + H+ + Hexadecanoate (n-C16:0)  (periplasm)

41. Phospholipase A2 (phosphatidylglycerol, n-C16:0) (periplasm) (PLIPA2G160pp)
   H2O + Phosphatidylglycerol (dihexadecanoyl, n-C16:0) -> 1-Acyl-sn-glycero-3-phosphoglycerol (n-C16:0) + H+ + Hexadecanoate (n-C16:0)  (periplasm)

42. Lysophospholipase L1 (2-acylglycerophosphoglycerol, n-C16:0) (periplasm) (LPLIPAL1G160pp)
   1-Acyl-sn-glycero-3-phosphoglycerol (n-C16:0) + H2O -> Glycerophosphoglycerol + H+ + Hexadecanoate (n-C16:0)  (periplasm)

43. Phospholipase A1 (phosphatidylethanolamine, n-C12:0) (periplasm) (PLIPA1E120pp)
   H2O + Phosphatidylethanolamine (didodecanoyl, n-C12:0) -> 2-Acyl-sn-glycero-3-phosphoethanolamine (n-C12:0) + Dodecanoate (n-C12:0) + H+  (periplasm)

44. Phospholipase A1 (phosphatidylethanolamine, n-C14:0) (periplasm) (PLIPA1E140pp)
   H2O + Phosphatidylethanolamine (ditetradecanoyl, n-C14:0) -> 2-Acyl-sn-glycero-3-phosphoethanolamine (n-C14:0) + H+ + Tetradecanoate (n-C14:0)  (periplasm)

45. Phospholipase A1 (phosphatidylethanolamine, n-C14:1) (periplasm) (PLIPA1E141pp)
   H2O + Phosphatidylethanolamine (ditetradec-7-enoyl, n-C14:1) -> 2-Acyl-sn-glycero-3-phosphoethanolamine (n-C14:1) + H+ + Tetradecenoate (n-C14:1)  (periplasm)

46. Phospholipase A1 (phosphatidylethanolamine, n-C16:0) (periplasm) (PLIPA1E160pp), EC 3.1.1.32
   H2O + Phosphatidylethanolamine (dihexadecanoyl, n-C16:0) -> 2-Acyl-sn-glycero-3-phosphoethanolamine (n-C16:0) + H+ + Hexadecanoate (n-C16:0)  (periplasm)

47. Phospholipase A1 (phosphatidylethanolamine, n-C18:0) (periplasm) (PLIPA1E180pp), EC 3.1.1.32
   H2O + Phosphatidylethanolamine (dioctadecanoyl, n-C18:0) -> 2-Acyl-sn-glycero-3-phosphoethanolamine (n-C18:0) + H+ + Octadecanoate (n-C18:0)  (periplasm)

48. Phospholipase A1 (phosphatidylethanolamine, n-C18:1) (periplasm) (PLIPA1E181pp)
   H2O + Phosphatidylethanolamine (dioctadec-11-enoyl, n-C18:1) -> 2-Acyl-sn-glycero-3-phosphoethanolamine (n-C18:1) + H+ + Octadecenoate (n-C18:1)  (periplasm)

49. Phospholipase A1 (phosphatidylglycerol, n-C12:0) (periplasm) (PLIPA1G120pp)
   H2O + Phosphatidylglycerol (didodecanoyl, n-C12:0) -> 2-Acyl-sn-glycero-3-phosphoglycerol (n-C12:0) + Dodecanoate (n-C12:0) + H+  (periplasm)

50. Phospholipase A1 (phosphatidylglycerol, n-C14:0) (periplasm) (PLIPA1G140pp)
   H2O + Phosphatidylglycerol (ditetradecanoyl, n-C14:0) -> 2-Acyl-sn-glycero-3-phosphoglycerol (n-C14:0) + H+ + Tetradecanoate (n-C14:0)  (periplasm)

51. Phospholipase A1 (phosphatidylglycerol, n-C14:1) (periplasm) (PLIPA1G141pp)
   H2O + Phosphatidylglycerol (ditetradec-7-enoyl, n-C14:1) -> 2-Acyl-sn-glycero-3-phosphoglycerol (n-C14:1) + H+ + Tetradecenoate (n-C14:1)  (periplasm)

52. Phospholipase A2 (phosphatidate, n-C18:1) (periplasm) (PLIPA2A181pp)
   H2O + 1,2-dioctadec-11-enoyl-sn-glycerol 3-phosphate -> 1-octadec-11-enoyl-sn-glycerol 3-phosphate + H+ + Octadecenoate (n-C18:1)  (periplasm)

53. Lysophospholipase L1 (2-acylglycerophosphotidate, n-C18:1) (periplasm) (LPLIPAL1A181pp)
   1-octadec-11-enoyl-sn-glycerol 3-phosphate + H2O -> Glycerol 3-phosphate + H+ + Octadecenoate (n-C18:1)  (periplasm)

54. Sulfite reductase (SO3R)
   5 H+ + 3 NADH + Sulfite -> 3 H2O + Hydrogen sulfide + 3 NAD+  (cytosol)

55. CDP-Diacylglycerol pyrophostatase (n-C12:0) (CDAPPA120), EC 3.6.1.26
   CDP-1,2-didodecanoylglycerol + H2O -> CMP + 2 H+ + 1,2-didodecanoyl-sn-glycerol 3-phosphate  (cytosol)

56. CDP-diacylglycerol synthetase (n-C12:0) (DASYN120), EC 2.7.7.41
   CTP + H+ + 1,2-didodecanoyl-sn-glycerol 3-phosphate -> CDP-1,2-didodecanoylglycerol + Diphosphate  (cytosol)
   Genes: WP_013131319.1

57. CDP-Diacylglycerol pyrophostatase (n-C14:0) (CDAPPA140), EC 3.6.1.26
   CDP-1,2-ditetradecanoylglycerol + H2O -> CMP + 2 H+ + 1,2-ditetradecanoyl-sn-glycerol 3-phosphate  (cytosol)

58. CDP-diacylglycerol synthetase (n-C14:0) (DASYN140), EC 2.7.7.41
   CTP + H+ + 1,2-ditetradecanoyl-sn-glycerol 3-phosphate -> CDP-1,2-ditetradecanoylglycerol + Diphosphate  (cytosol)
   Genes: WP_013131319.1